N(7)-methylguanine-tRNA biosynthesis in Methylosinus trichosporium OB3b

Class: tRNA modification. Proteins placed by automatic annotation (unreviewed entries).

Member: tRNA (guanine(46)-N(7))-methyltransferase (EC 2.1.1.33). Genes: trmB (CQW49_04850, A0A2D2CX85)
  guanosine(46) in tRNA + S-adenosyl-L-methionine = N(7)-methylguanosine(46) in tRNA + S-adenosyl-L-homocysteine [RHEA:42708]
